Molybdopterin biosynthesis in Candidatus Caldarchaeum subterraneum

Genome GCA_000270325.1 (Nitrososphaerota); 10 of 12 orthologous groups present.

- ModA, ABC-type molybdate transport system, periplasmic component (COG0725): CSUB_C0892 (BAJ50749.1, 295 aa)
- MoaA, GTP 3',8-cyclase MoaA (COG2896; EC 4.1.99.22): CSUB_C0064 (BAJ49928.1, 347 aa)
  GTP + AH2 + S-adenosyl-L-methionine = (8S)-3',8-cyclo-7,8-dihydroguanosine 5'-triphosphate + 5'-deoxyadenosine + L-methionine + A + H(+)
- MoaC, Molybdenum cofactor biosynthesis enzyme MoaC (COG0315; EC 4.6.1.17): CSUB_C1607 (BAJ51458.1, 142 aa)
  (8S)-3',8-cyclo-7,8-dihydroguanosine 5'-triphosphate = cyclic pyranopterin phosphate + diphosphate
- MoaE, Molybdopterin synthase catalytic subunit MoaE (COG0314; EC 2.8.1.12): CSUB_C1602 (BAJ51453.1, 146 aa)
  2 [molybdopterin-synthase sulfur-carrier protein]-C-terminal-Gly-aminoethanethioate + cyclic pyranopterin phosphate + H2O = molybdopterin + 2 [molybdopterin-synthase sulfur-carrier protein]-C-terminal Gly-Gly + 2 H(+)
- MoaD, Molybdopterin synthase sulfur carrier subunit MoaD (COG1977; EC 2.8.1.12): CSUB_C0702 (BAJ50561.1, 180 aa), CSUB_C1603 (BAJ51454.1, 109 aa)
  2 [molybdopterin-synthase sulfur-carrier protein]-C-terminal-Gly-aminoethanethioate + cyclic pyranopterin phosphate + H2O = molybdopterin + 2 [molybdopterin-synthase sulfur-carrier protein]-C-terminal Gly-Gly + 2 H(+)
- MobA, Molybdopterin-guanine dinucleotide biosynthesis protein A (COG0746; EC 2.7.7.77): CSUB_C0164 (BAJ50027.1, 299 aa), CSUB_C1209 (BAJ51060.1, 202 aa)
  Mo-molybdopterin + GTP + H(+) = Mo-molybdopterin guanine dinucleotide + diphosphate
- MobB, Molybdopterin-guanine dinucleotide biosynthesis adapter protein (COG1763): CSUB_C0165 (BAJ50028.1, 175 aa)
- ThiF, Molybdopterin biosynthesis adenylyltransferase (COG0476; EC 2.7.7.80): CSUB_C1135 (BAJ50987.1, 386 aa), CSUB_C1476 (BAJ51327.1, 394 aa)
  [molybdopterin-synthase sulfur-carrier protein]-C-terminal Gly-Gly + ATP + H(+) = [molybdopterin-synthase sulfur-carrier protein]-C-terminal Gly-Gly-AMP + diphosphate
- MoeA, Molybdopterin Mo-transferase (COG0303; EC 2.10.1.1): CSUB_C1191 (BAJ51043.1, 420 aa), CSUB_C1192 (BAJ51044.1, 652 aa), CSUB_C1564 (BAJ51415.1, 412 aa)
  adenylyl-molybdopterin + molybdate = Mo-molybdopterin + AMP + H(+)
- MoaB, Molybdopterin adenylyltransferase MoaB/MogA (COG0521; EC 2.7.7.75): CSUB_C1606 (BAJ51457.1, 174 aa)
  molybdopterin + ATP + H(+) = adenylyl-molybdopterin + diphosphate
Not found in this genome: ModB (COG4149), ModC (COG4148)
